A KEGG organism pathway
Organism: Mesoterricola sediminis (Prokaryotes > Bacteria > Acidobacteriota > Mesoterricola)
Genes are placed on KEGG's reference pathway by orthology. The organism may not use every step.

[Reaction sequence 1 (genes listed for only part of it)]
1) L-Glutamate => L-Glutamyl-tRNA(Glu). tRNA(Glu) + L-Glutamate + ATP <=> L-Glutamyl-tRNA(Glu) + Diphosphate + AMP (R05578, EC 6.1.1.17). Catalysed by glutamyl-tRNA synthetase: gltX (METESE_36210).
2) L-Glutamyl-tRNA(Glu) => (S)-4-Amino-5-oxopentanoate. L-Glutamyl-tRNA(Glu) + NADPH + H+ <=> (S)-4-Amino-5-oxopentanoate + tRNA(Glu) + NADP+ (R04109, EC 1.2.1.70). Catalysed by glutamyl-tRNA reductase: METESE_28180.
3) (S)-4-Amino-5-oxopentanoate => 5-Aminolevulinate. 5-Aminolevulinate <=> (S)-4-Amino-5-oxopentanoate (R02272, EC 5.4.3.8). Catalysed by glutamate-1-semialdehyde 2,1-aminomutase: hemL (METESE_28140).
4) 5-Aminolevulinate => Porphobilinogen. 2 5-Aminolevulinate <=> Porphobilinogen + 2 H2O (R00036, EC 4.2.1.24). Catalysed by porphobilinogen synthase: METESE_28150.
5) Porphobilinogen => Hydroxymethylbilane. 4 Porphobilinogen + H2O <=> Hydroxymethylbilane + 4 Ammonia (R00084, EC 2.5.1.61). Catalysed by hydroxymethylbilane synthase: hemC (METESE_28170).
6) Hydroxymethylbilane => Uroporphyrinogen III. Reaction R03165. No gene is listed for this step.
7) Uroporphyrinogen III => Coproporphyrinogen III. Uroporphyrinogen III <=> Coproporphyrinogen III + 4 CO2 (R03197, EC 4.1.1.37). Catalysed by uroporphyrinogen decarboxylase: hemE (METESE_28130).
8) Coproporphyrinogen III => Protoporphyrinogen IX. Coproporphyrinogen III + 2 S-Adenosyl-L-methionine <=> Protoporphyrinogen IX + 2 CO2 + 2 L-Methionine + 2 5'-Deoxyadenosine (R06895, EC 1.3.98.3). Catalysed by oxygen-independent coproporphyrinogen III oxidase: hemN_1 (METESE_28120).
9) Protoporphyrinogen IX => Protoporphyrin. Protoporphyrinogen IX + 3 Oxygen <=> Protoporphyrin + 3 Hydrogen peroxide (R03222, EC 1.3.3.4). Catalysed by protoporphyrinogen/coproporphyrinogen III oxidase: METESE_09960.
10) Protoporphyrin => Heme. Protoporphyrin + Fe2+ <=> Heme + 2 H+ (R00310, EC 4.98.1.1). Catalysed by protoporphyrin/coproporphyrin ferrochelatase: hemH (METESE_28110).

[Reaction sequence 2 (genes listed for only part of it)]
1) L-Glutamyl-tRNA(Glu) => (S)-4-Amino-5-oxopentanoate. Reaction R04109 (METESE_28180), as in step 2 of reaction sequence 1.
2) (S)-4-Amino-5-oxopentanoate => 5-Aminolevulinate. Reaction R02272 (hemL), as in step 3 of reaction sequence 1.
3) 5-Aminolevulinate => Porphobilinogen. Reaction R00036 (METESE_28150), as in step 4 of reaction sequence 1.
4) Porphobilinogen => Hydroxymethylbilane. Reaction R00084 (hemC), as in step 5 of reaction sequence 1.
5) Hydroxymethylbilane => Uroporphyrinogen III. Reaction R03165. No gene is listed for this step.
6) Uroporphyrinogen III => Coproporphyrinogen III. Reaction R03197 (hemE), as in step 7 of reaction sequence 1.
7) Coproporphyrinogen III => Coproporphyrin III. Coproporphyrinogen III + 3 Oxygen <=> Coproporphyrin III + 3 Hydrogen peroxide (R04178, EC 1.3.3.15). Catalysed by protoporphyrinogen/coproporphyrinogen III oxidase: METESE_09960.
8) Coproporphyrin III => Fe-coproporphyrin III. Fe-coproporphyrin III + 2 H+ <=> Coproporphyrin III + Fe2+ (R11329, EC 4.99.1.9). Catalysed by protoporphyrin/coproporphyrin ferrochelatase: hemH.
9) Fe-coproporphyrin III => Heme. Reaction R11522. No gene is listed for this step.

[Further reactions]
* Cob(II)yrinate a,c diamide => Adenosyl cobyrinate a,c diamide. 2 ATP + 2 Cob(II)yrinate a,c diamide + [Reduced NADPH---hemoprotein reductase] <=> 2 Triphosphate + 2 Adenosyl cobyrinate a,c diamide + [Oxidized NADPH---hemoprotein reductase] (R12184, EC 2.5.1.17). Catalysed by cob(I)alamin adenosyltransferase: METESE_34470.
* Cob(I)yrinate a,c diamide => Adenosyl cobyrinate a,c diamide. Cob(I)yrinate a,c diamide + ATP <=> Adenosyl cobyrinate a,c diamide + Triphosphate (R05220, EC 2.5.1.17). Catalysed by cob(I)alamin adenosyltransferase: METESE_34470.
* Uroporphyrinogen I => Coproporphyrinogen I. Uroporphyrinogen I <=> Coproporphyrinogen I + 4 CO2 (R04972, EC 4.1.1.37). Catalysed by uroporphyrinogen decarboxylase: hemE.
* Fe2+ => Fe3+. Oxygen + 4 Fe2+ + 4 H+ <=> 4 Fe3+ + 2 H2O (R00078, EC 1.16.3.1). Catalysed by bacterioferritin: METESE_27730.
* Heme => Heme O. Heme + H2O + trans,trans-Farnesyl diphosphate <=> Heme O + Diphosphate (R07411, EC 2.5.1.141). Catalysed by heme o synthase: ctaB (METESE_07830).
* Cob(I)alamin => Cobamide coenzyme. ATP + Cob(I)alamin <=> Triphosphate + Cobamide coenzyme (R01492, EC 2.5.1.17). Catalysed by cob(I)alamin adenosyltransferase: METESE_34470.
* Cobinamide => Adenosyl cobinamide. ATP + Cobinamide <=> Triphosphate + Adenosyl cobinamide (R07268, EC 2.5.1.17). Catalysed by cob(I)alamin adenosyltransferase: METESE_34470.

This pathway is Porphyrin metabolism - Mesoterricola sediminis.
KEGG pathway msea00860
Class: Metabolism > Metabolism of cofactors and vitamins
